Organism: Xenopus tropicalis

Inferred computationally, by protein orthology, from the curated human pathway; names of forms and residue numbers follow that pathway's proteins.

Steps:

(1) UBF-1 Binds rDNA Promoter
Reaction: rDNA Promoter + UBTF → UBF-1:rDNA Promoter
Takes place in: nucleoplasm
Negative regulators: Nucleosome
Where:
  UBF-1:rDNA Promoter = complex of rDNA Promoter, UBTF
  Nucleosome = complex of 2 h4c3, 2 Histone H2B, 2 Histone H2A, 2 Ghost homologue of Histone H3
  Histone H2B = any of h2bc11, Homologues of HIST3H2BB
  Homologues of HIST3H2BB = any of LOC100498553, LOC116411635, h2bc21, LOC100486870, h2bc11
  Histone H2A = any of h2ac17, Homologues of HIST1H2AB, Homologues of HIST1H2AJ, LOC100486672(2-129)
  Homologues of HIST1H2AB = any of LOC100487067(2-130), LOC100485548, LOC100487632(2-130), LOC116407737(2-130), h2ac13, LOC116411633, h2ax.2
  Homologues of HIST1H2AJ = any of LOC100487067(2-128), LOC100487632(2-128), LOC116407737(2-128)
PMID: 2330041

Genes (16): LOC100485548, LOC100486672, LOC100486870, LOC100487067, LOC100487632, LOC100498553, LOC116407737, LOC116411633, LOC116411635, h2ac13, h2ac17, h2ax.2, h2bc11, h2bc21, h4c3, ubtf

Name of the pathway: RNA Polymerase I Promoter Opening
Reactome R-XTR-73728; GO: transcription initiation at RNA polymerase I promoter (GO:0006361)

Part of: RNA Polymerase I Promoter Clearance